MapMan bin: Amino acid metabolism > amino acid racemization
Species: Carpinus fangiana
Database: MapMan bin assignment (PLAZA 5.0)
Identifier: 4.3
Parent bin: Amino acid metabolism
Child terms with annotated genes: Amino acid metabolism > amino acid racemization > PLP-dependent serine racemase (1); Amino acid metabolism > amino acid racemization > PLP-independent amino acid racemase (2)

Amino acid metabolism > amino acid racemization > PLP-dependent serine racemase (1):
- Cfa012158

Amino acid metabolism > amino acid racemization > PLP-independent amino acid racemase (2):
Cfa006119, Cfa006120
